MapMan bin: Protein modification > phosphorylation > protein kinase (ULK)
Species: Lotus japonicus
Database: MapMan bin assignment (MapMan store resource 543)
Identifier: 18.4.17
Parent bin: Protein modification > phosphorylation

Genes assigned to this bin (6):
lotjagi1g1v0316700 lotjagi2g1v0119400_lc lotjagi3g1v0230900 lotjagi3g1v0404900 lotjagi6g1v0018000 lotjagi6g1v0305100
